Lus10009884.g targets
Linum usitatissimum, PlantRegMap

Method: promoter motif matches that lie in conserved elements or pass the FunTFBS conservation filter

Targets with a functional binding site (FunTFBS) (12):
Lus10000352.g, Lus10002432.g, Lus10005081.g, Lus10006646.g, Lus10011341.g, Lus10021043.g, Lus10022153.g, Lus10022933.g, Lus10025315.g, Lus10033101.g, Lus10034097.g, Lus10037043.g
